TBX15: predicted functional interactions
Reactome functional interaction network. Organism: Homo sapiens.

TBX15 has a predicted functional interaction (classifier score) with HOXB6 (0.90), TBX6 (0.91), TLE3 (0.95), VGLL3 (0.91), ZNF672 (0.88).